Organism: Cystobacter fuscus DSM 52655, genome GCF_002305875.1 (Myxococcota); 6 of 9 orthologous groups of one pathway present.

- UbiA, 4-hydroxybenzoate polyprenyltransferase (COG0382; EC 2.5.1.39): CYFUS_RS46645 (WP_095991112.1, 446 aa)
- UbiH, 2-polyprenyl-6-methoxyphenol hydroxylase (COG0654; EC 1.14.13.240): CYFUS_RS01465 (WP_095983582.1, 374 aa), CYFUS_RS01475 (WP_095983584.1, 374 aa), CYFUS_RS05335 (WP_095984243.1, 548 aa), CYFUS_RS07050 (WP_095984540.1, 374 aa), CYFUS_RS07950 (WP_095984680.1, 506 aa), CYFUS_RS08035 (WP_232537436.1, 397 aa), CYFUS_RS09010 (WP_095984847.1, 378 aa), CYFUS_RS11405 (WP_095985252.1, 551 aa), CYFUS_RS11700 (WP_095985299.1, 390 aa), CYFUS_RS12125 (WP_095985366.1, 377 aa), CYFUS_RS12135 (WP_095985368.1, 515 aa), CYFUS_RS17600 (WP_157758497.1, 480 aa), CYFUS_RS19755 (WP_198316641.1, 1163 aa), CYFUS_RS20930 (WP_095986837.1, 397 aa), CYFUS_RS21030 (WP_157758552.1, 404 aa), CYFUS_RS29220 (WP_095988216.1, 486 aa), CYFUS_RS29705 (WP_157758740.1, 437 aa), CYFUS_RS34345 (WP_198316242.1, 539 aa), CYFUS_RS37580 (WP_095989580.1, 391 aa), CYFUS_RS40105 (WP_157758936.1, 388 aa), CYFUS_RS44485 (WP_095990748.1, 526 aa), CYFUS_RS46805 (WP_198316374.1, 549 aa), CYFUS_RS49710 (WP_157759117.1, 388 aa), CYFUS_RS52295 (WP_232537341.1, 431 aa)
- AarF, Probable protein kinase of UbiI (COG0661): CYFUS_RS04710 (WP_095984141.1, 435 aa), CYFUS_RS24000 (WP_095992193.1, 564 aa)
- UbiG, 2-polyprenyl-6-hydroxyphenol methylase (COG2227; EC 2.1.1.222): CYFUS_RS09750 (WP_095984971.1, 231 aa), CYFUS_RS10580 (WP_095985108.1, 185 aa), CYFUS_RS17715 (WP_095986300.1, 245 aa), CYFUS_RS23070 (WP_095992172.1, 221 aa), CYFUS_RS36025 (WP_095989331.1, 304 aa), CYFUS_RS41380 (WP_095990215.1, 251 aa), CYFUS_RS43815 (WP_095990630.1, 255 aa), CYFUS_RS46640 (WP_095991111.1, 346 aa)
- COQ7, Demethoxyubiquinone hydroxylase (COG2941; EC 1.14.99.60): CYFUS_RS06800 (WP_095984494.1, 155 aa)
- COQ4, Ubiquinone biosynthesis protein COQ4 (COG5031; EC 4.1.1.130): CYFUS_RS10050 (WP_095985023.1, 236 aa), CYFUS_RS16915 (WP_095986166.1, 235 aa), CYFUS_RS36320 (WP_095989380.1, 235 aa), CYFUS_RS42175 (WP_095990353.1, 228 aa), CYFUS_RS42200 (WP_095990355.1, 230 aa), CYFUS_RS45175 (WP_095990865.1, 231 aa), CYFUS_RS47410 (WP_095991238.1, 200 aa)
Not found in this genome: UbiC (COG3161), UbiD (COG0043), UbiX (COG0163)

Pathway or system: Ubiquinone biosynthesis.
